Organism: Juglans regia
Source: PlantRegMap (part 1 of 2)
Method: promoter scan with the factor's binding motif, no further support

Genes with the motif in their promoter (1889):
WALNUT_00000004, WALNUT_00000062, WALNUT_00000070, WALNUT_00000071, WALNUT_00000087, WALNUT_00000102, WALNUT_00000106, WALNUT_00000120, WALNUT_00000131, WALNUT_00000139, WALNUT_00000140, WALNUT_00000163, WALNUT_00000164, WALNUT_00000166, WALNUT_00000167, WALNUT_00000171, WALNUT_00000173, WALNUT_00000194, WALNUT_00000195, WALNUT_00000200, WALNUT_00000287, WALNUT_00000297, WALNUT_00000306, WALNUT_00000311, WALNUT_00000319,
WALNUT_00000326, WALNUT_00000332, WALNUT_00000335, WALNUT_00000339, WALNUT_00000367, WALNUT_00000371, WALNUT_00000415, WALNUT_00000421, WALNUT_00000432, WALNUT_00000443, WALNUT_00000448, WALNUT_00000450, WALNUT_00000495, WALNUT_00000499, WALNUT_00000524, WALNUT_00000527, WALNUT_00000529, WALNUT_00000545, WALNUT_00000562, WALNUT_00000630, WALNUT_00000633, WALNUT_00000656, WALNUT_00000669, WALNUT_00000674, WALNUT_00000740,
WALNUT_00000746, WALNUT_00000767, WALNUT_00000773, WALNUT_00000774, WALNUT_00000799, WALNUT_00000811, WALNUT_00000820, WALNUT_00000827, WALNUT_00000833, WALNUT_00000839, WALNUT_00000886, WALNUT_00000902, WALNUT_00000904, WALNUT_00000905, WALNUT_00000914, WALNUT_00000934, WALNUT_00000964, WALNUT_00000966, WALNUT_00000975, WALNUT_00000981, WALNUT_00001014, WALNUT_00001018, WALNUT_00001030, WALNUT_00001038, WALNUT_00001123,
WALNUT_00001144, WALNUT_00001156, WALNUT_00001157, WALNUT_00001172, WALNUT_00001183, WALNUT_00001190, WALNUT_00001192, WALNUT_00001229, WALNUT_00001253, WALNUT_00001260, WALNUT_00001261, WALNUT_00001274, WALNUT_00001285, WALNUT_00001295, WALNUT_00001299, WALNUT_00001344, WALNUT_00001346, WALNUT_00001383, WALNUT_00001409, WALNUT_00001418, WALNUT_00001436, WALNUT_00001445, WALNUT_00001448, WALNUT_00001466, WALNUT_00001476,
WALNUT_00001478, WALNUT_00001481, WALNUT_00001489, WALNUT_00001510, WALNUT_00001513, WALNUT_00001567, WALNUT_00001575, WALNUT_00001578, WALNUT_00001620, WALNUT_00001631, WALNUT_00001639, WALNUT_00001683, WALNUT_00001707, WALNUT_00001720, WALNUT_00001724, WALNUT_00001731, WALNUT_00001741, WALNUT_00001748, WALNUT_00001756, WALNUT_00001806, WALNUT_00001813, WALNUT_00001827, WALNUT_00001860, WALNUT_00001892, WALNUT_00001893,
WALNUT_00001900, WALNUT_00001923, WALNUT_00001938, WALNUT_00001941, WALNUT_00001963, WALNUT_00001993, WALNUT_00002015, WALNUT_00002036, WALNUT_00002038, WALNUT_00002039, WALNUT_00002041, WALNUT_00002042, WALNUT_00002054, WALNUT_00002092, WALNUT_00002098, WALNUT_00002173, WALNUT_00002234, WALNUT_00002237, WALNUT_00002243, WALNUT_00002252, WALNUT_00002288, WALNUT_00002305, WALNUT_00002338, WALNUT_00002340, WALNUT_00002363,
WALNUT_00002416, WALNUT_00002417, WALNUT_00002423, WALNUT_00002537, WALNUT_00002548, WALNUT_00002550, WALNUT_00002583, WALNUT_00002639, WALNUT_00002678, WALNUT_00002680, WALNUT_00002805, WALNUT_00002827, WALNUT_00002874, WALNUT_00002891, WALNUT_00002898, WALNUT_00002902, WALNUT_00002907, WALNUT_00002921, WALNUT_00002952, WALNUT_00002985, WALNUT_00002989, WALNUT_00002993, WALNUT_00003034, WALNUT_00003060, WALNUT_00003068,
WALNUT_00003099, WALNUT_00003118, WALNUT_00003132, WALNUT_00003185, WALNUT_00003195, WALNUT_00003217, WALNUT_00003220, WALNUT_00003232, WALNUT_00003236, WALNUT_00003261, WALNUT_00003284, WALNUT_00003298, WALNUT_00003309, WALNUT_00003316, WALNUT_00003318, WALNUT_00003325, WALNUT_00003367, WALNUT_00003411, WALNUT_00003468, WALNUT_00003484, WALNUT_00003509, WALNUT_00003516, WALNUT_00003613, WALNUT_00003699, WALNUT_00003703,
WALNUT_00003721, WALNUT_00003749, WALNUT_00003769, WALNUT_00003771, WALNUT_00003779, WALNUT_00003782, WALNUT_00003861, WALNUT_00003862, WALNUT_00003883, WALNUT_00003919, WALNUT_00003926, WALNUT_00003928, WALNUT_00003945, WALNUT_00003952, WALNUT_00003967, WALNUT_00003972, WALNUT_00003976, WALNUT_00003990, WALNUT_00004005, WALNUT_00004014, WALNUT_00004028, WALNUT_00004029, WALNUT_00004048, WALNUT_00004049, WALNUT_00004051,
WALNUT_00004052, WALNUT_00004067, WALNUT_00004070, WALNUT_00004097, WALNUT_00004099, WALNUT_00004106, WALNUT_00004113, WALNUT_00004127, WALNUT_00004136, WALNUT_00004138, WALNUT_00004142, WALNUT_00004160, WALNUT_00004169, WALNUT_00004175, WALNUT_00004193, WALNUT_00004219, WALNUT_00004226, WALNUT_00004234, WALNUT_00004256, WALNUT_00004285, WALNUT_00004286, WALNUT_00004291, WALNUT_00004307, WALNUT_00004334, WALNUT_00004349,
WALNUT_00004354, WALNUT_00004356, WALNUT_00004359, WALNUT_00004373, WALNUT_00004390, WALNUT_00004428, WALNUT_00004438, WALNUT_00004481, WALNUT_00004484, WALNUT_00004494, WALNUT_00004496, WALNUT_00004512, WALNUT_00004529, WALNUT_00004557, WALNUT_00004568, WALNUT_00004571, WALNUT_00004572, WALNUT_00004573, WALNUT_00004578, WALNUT_00004579, WALNUT_00004594, WALNUT_00004597, WALNUT_00004600, WALNUT_00004615, WALNUT_00004616,
WALNUT_00004622, WALNUT_00004631, WALNUT_00004648, WALNUT_00004663, WALNUT_00004680, WALNUT_00004719, WALNUT_00004721, WALNUT_00004744, WALNUT_00004778, WALNUT_00004784, WALNUT_00004787, WALNUT_00004788, WALNUT_00004790, WALNUT_00004829, WALNUT_00004832, WALNUT_00004833, WALNUT_00004846, WALNUT_00004855, WALNUT_00004862, WALNUT_00004872, WALNUT_00004879, WALNUT_00004942, WALNUT_00004953, WALNUT_00004958, WALNUT_00004967,
WALNUT_00004969, WALNUT_00004979, WALNUT_00004999, WALNUT_00005007, WALNUT_00005021, WALNUT_00005022, WALNUT_00005049, WALNUT_00005059, WALNUT_00005065, WALNUT_00005072, WALNUT_00005073, WALNUT_00005074, WALNUT_00005082, WALNUT_00005107, WALNUT_00005127, WALNUT_00005145, WALNUT_00005187, WALNUT_00005202, WALNUT_00005206, WALNUT_00005231, WALNUT_00005295, WALNUT_00005301, WALNUT_00005313, WALNUT_00005324, WALNUT_00005339,
WALNUT_00005365, WALNUT_00005374, WALNUT_00005402, WALNUT_00005415, WALNUT_00005422, WALNUT_00005443, WALNUT_00005449, WALNUT_00005474, WALNUT_00005484, WALNUT_00005511, WALNUT_00005525, WALNUT_00005531, WALNUT_00005532, WALNUT_00005533, WALNUT_00005534, WALNUT_00005537, WALNUT_00005538, WALNUT_00005542, WALNUT_00005593, WALNUT_00005605, WALNUT_00005622, WALNUT_00005649, WALNUT_00005656, WALNUT_00005670, WALNUT_00005724,
WALNUT_00005755, WALNUT_00005781, WALNUT_00005783, WALNUT_00005792, WALNUT_00005805, WALNUT_00005816, WALNUT_00005827, WALNUT_00005849, WALNUT_00005857, WALNUT_00005863, WALNUT_00005873, WALNUT_00005887, WALNUT_00005919, WALNUT_00005943, WALNUT_00005945, WALNUT_00005960, WALNUT_00005984, WALNUT_00005987, WALNUT_00006006, WALNUT_00006061, WALNUT_00006118, WALNUT_00006128, WALNUT_00006177, WALNUT_00006189, WALNUT_00006193,
WALNUT_00006194, WALNUT_00006253, WALNUT_00006259, WALNUT_00006260, WALNUT_00006274, WALNUT_00006278, WALNUT_00006283, WALNUT_00006289, WALNUT_00006297, WALNUT_00006301, WALNUT_00006305, WALNUT_00006309, WALNUT_00006335, WALNUT_00006337, WALNUT_00006340, WALNUT_00006373, WALNUT_00006384, WALNUT_00006387, WALNUT_00006399, WALNUT_00006417, WALNUT_00006430, WALNUT_00006486, WALNUT_00006499, WALNUT_00006502, WALNUT_00006514,
WALNUT_00006516, WALNUT_00006518, WALNUT_00006519, WALNUT_00006520, WALNUT_00006557, WALNUT_00006572, WALNUT_00006585, WALNUT_00006644, WALNUT_00006655, WALNUT_00006662, WALNUT_00006669, WALNUT_00006682, WALNUT_00006694, WALNUT_00006715, WALNUT_00006749, WALNUT_00006785, WALNUT_00006798, WALNUT_00006801, WALNUT_00006824, WALNUT_00006834, WALNUT_00006845, WALNUT_00006872, WALNUT_00006883, WALNUT_00006905, WALNUT_00006912,
WALNUT_00006946, WALNUT_00006948, WALNUT_00006963, WALNUT_00006972, WALNUT_00007004, WALNUT_00007011, WALNUT_00007019, WALNUT_00007034, WALNUT_00007045, WALNUT_00007048, WALNUT_00007056, WALNUT_00007153, WALNUT_00007174, WALNUT_00007194, WALNUT_00007198, WALNUT_00007206, WALNUT_00007207, WALNUT_00007211, WALNUT_00007216, WALNUT_00007236, WALNUT_00007241, WALNUT_00007283, WALNUT_00007295, WALNUT_00007301, WALNUT_00007309,
WALNUT_00007310, WALNUT_00007348, WALNUT_00007352, WALNUT_00007354, WALNUT_00007359, WALNUT_00007378, WALNUT_00007393, WALNUT_00007404, WALNUT_00007405, WALNUT_00007410, WALNUT_00007429, WALNUT_00007462, WALNUT_00007484, WALNUT_00007485, WALNUT_00007497, WALNUT_00007508, WALNUT_00007544, WALNUT_00007569, WALNUT_00007586, WALNUT_00007588, WALNUT_00007596, WALNUT_00007597, WALNUT_00007606, WALNUT_00007639, WALNUT_00007735,
WALNUT_00007816, WALNUT_00007831, WALNUT_00007843, WALNUT_00007851, WALNUT_00007890, WALNUT_00007892, WALNUT_00007904, WALNUT_00007907, WALNUT_00007922, WALNUT_00007937, WALNUT_00007946, WALNUT_00007963, WALNUT_00007981, WALNUT_00007987, WALNUT_00008012, WALNUT_00008042, WALNUT_00008043, WALNUT_00008059, WALNUT_00008063, WALNUT_00008066, WALNUT_00008079, WALNUT_00008110, WALNUT_00008112, WALNUT_00008167, WALNUT_00008188,
WALNUT_00008198, WALNUT_00008200, WALNUT_00008211, WALNUT_00008216, WALNUT_00008218, WALNUT_00008233, WALNUT_00008311, WALNUT_00008317, WALNUT_00008329, WALNUT_00008334, WALNUT_00008341, WALNUT_00008356, WALNUT_00008359, WALNUT_00008367, WALNUT_00008387, WALNUT_00008388, WALNUT_00008413, WALNUT_00008427, WALNUT_00008441, WALNUT_00008462, WALNUT_00008466, WALNUT_00008469, WALNUT_00008491, WALNUT_00008516, WALNUT_00008518,
WALNUT_00008556, WALNUT_00008560, WALNUT_00008617, WALNUT_00008618, WALNUT_00008628, WALNUT_00008650, WALNUT_00008652, WALNUT_00008659, WALNUT_00008681, WALNUT_00008693, WALNUT_00008694, WALNUT_00008695, WALNUT_00008724, WALNUT_00008732, WALNUT_00008763, WALNUT_00008764, WALNUT_00008784, WALNUT_00008788, WALNUT_00008840, WALNUT_00008851, WALNUT_00008862, WALNUT_00008874, WALNUT_00008875, WALNUT_00008885, WALNUT_00008886,
WALNUT_00008896, WALNUT_00008908, WALNUT_00008926, WALNUT_00008932, WALNUT_00008938, WALNUT_00008943, WALNUT_00008944, WALNUT_00008947, WALNUT_00008958, WALNUT_00008959, WALNUT_00009035, WALNUT_00009119, WALNUT_00009133, WALNUT_00009210, WALNUT_00009261, WALNUT_00009272, WALNUT_00009294, WALNUT_00009326, WALNUT_00009380, WALNUT_00009381, WALNUT_00009384, WALNUT_00009391, WALNUT_00009393, WALNUT_00009428, WALNUT_00009447,
WALNUT_00009478, WALNUT_00009483, WALNUT_00009501, WALNUT_00009526, WALNUT_00009550, WALNUT_00009558, WALNUT_00009559, WALNUT_00009563, WALNUT_00009564, WALNUT_00009572, WALNUT_00009574, WALNUT_00009594, WALNUT_00009623, WALNUT_00009624, WALNUT_00009682, WALNUT_00009689, WALNUT_00009691, WALNUT_00009693, WALNUT_00009694, WALNUT_00009710, WALNUT_00009715, WALNUT_00009720, WALNUT_00009742, WALNUT_00009764, WALNUT_00009782,
WALNUT_00009785, WALNUT_00009786, WALNUT_00009788, WALNUT_00009806, WALNUT_00009807, WALNUT_00009828, WALNUT_00009854, WALNUT_00009859, WALNUT_00009874, WALNUT_00009886, WALNUT_00009901, WALNUT_00009920, WALNUT_00009930, WALNUT_00009942, WALNUT_00009956, WALNUT_00009957, WALNUT_00010034, WALNUT_00010047, WALNUT_00010057, WALNUT_00010066, WALNUT_00010068, WALNUT_00010122, WALNUT_00010124, WALNUT_00010134, WALNUT_00010156,
WALNUT_00010194, WALNUT_00010196, WALNUT_00010199, WALNUT_00010248, WALNUT_00010249, WALNUT_00010251, WALNUT_00010254, WALNUT_00010257, WALNUT_00010258, WALNUT_00010265, WALNUT_00010268, WALNUT_00010271, WALNUT_00010276, WALNUT_00010283, WALNUT_00010286, WALNUT_00010320, WALNUT_00010338, WALNUT_00010341, WALNUT_00010369, WALNUT_00010378, WALNUT_00010384, WALNUT_00010389, WALNUT_00010392, WALNUT_00010401, WALNUT_00010408,
WALNUT_00010440, WALNUT_00010441, WALNUT_00010456, WALNUT_00010502, WALNUT_00010505, WALNUT_00010534, WALNUT_00010552, WALNUT_00010578, WALNUT_00010621, WALNUT_00010644, WALNUT_00010648, WALNUT_00010665, WALNUT_00010674, WALNUT_00010706, WALNUT_00010738, WALNUT_00010783, WALNUT_00010793, WALNUT_00010799, WALNUT_00010835, WALNUT_00010841, WALNUT_00010851, WALNUT_00010855, WALNUT_00010857, WALNUT_00010866, WALNUT_00010879,
WALNUT_00010882, WALNUT_00010885, WALNUT_00010889, WALNUT_00010905, WALNUT_00010914, WALNUT_00010916, WALNUT_00010929, WALNUT_00010934, WALNUT_00010945, WALNUT_00010956, WALNUT_00010962, WALNUT_00010963, WALNUT_00010985, WALNUT_00011004, WALNUT_00011012, WALNUT_00011059, WALNUT_00011060, WALNUT_00011062, WALNUT_00011089, WALNUT_00011106, WALNUT_00011111, WALNUT_00011116, WALNUT_00011117, WALNUT_00011124, WALNUT_00011136,
WALNUT_00011143, WALNUT_00011147, WALNUT_00011152, WALNUT_00011157, WALNUT_00011172, WALNUT_00011193, WALNUT_00011234, WALNUT_00011238, WALNUT_00011245, WALNUT_00011255, WALNUT_00011256, WALNUT_00011265, WALNUT_00011266, WALNUT_00011282, WALNUT_00011283, WALNUT_00011293, WALNUT_00011336, WALNUT_00011344, WALNUT_00011354, WALNUT_00011374, WALNUT_00011381, WALNUT_00011393, WALNUT_00011399, WALNUT_00011404, WALNUT_00011447,
WALNUT_00011449, WALNUT_00011452, WALNUT_00011461, WALNUT_00011486, WALNUT_00011510, WALNUT_00011513, WALNUT_00011524, WALNUT_00011532, WALNUT_00011563, WALNUT_00011566, WALNUT_00011567, WALNUT_00011571, WALNUT_00011582, WALNUT_00011609, WALNUT_00011617, WALNUT_00011625, WALNUT_00011629, WALNUT_00011646, WALNUT_00011655, WALNUT_00011661, WALNUT_00011662, WALNUT_00011664, WALNUT_00011689, WALNUT_00011693, WALNUT_00011708,
WALNUT_00011758, WALNUT_00011767, WALNUT_00011789, WALNUT_00011793, WALNUT_00011815, WALNUT_00011843, WALNUT_00011862, WALNUT_00011863, WALNUT_00011910, WALNUT_00011920, WALNUT_00011928, WALNUT_00011934, WALNUT_00011954, WALNUT_00011960, WALNUT_00011967, WALNUT_00011995, WALNUT_00012005, WALNUT_00012007, WALNUT_00012017, WALNUT_00012030, WALNUT_00012041, WALNUT_00012071, WALNUT_00012086, WALNUT_00012089, WALNUT_00012090,
WALNUT_00012094, WALNUT_00012095, WALNUT_00012099, WALNUT_00012111, WALNUT_00012136, WALNUT_00012195, WALNUT_00012206, WALNUT_00012211, WALNUT_00012215, WALNUT_00012225, WALNUT_00012226, WALNUT_00012233, WALNUT_00012268, WALNUT_00012278, WALNUT_00012281, WALNUT_00012282, WALNUT_00012295, WALNUT_00012328, WALNUT_00012339, WALNUT_00012352, WALNUT_00012385, WALNUT_00012389, WALNUT_00012394, WALNUT_00012501, WALNUT_00012512,
WALNUT_00012522, WALNUT_00012551, WALNUT_00012576, WALNUT_00012580, WALNUT_00012593, WALNUT_00012595, WALNUT_00012596, WALNUT_00012665, WALNUT_00012671, WALNUT_00012678, WALNUT_00012696, WALNUT_00012698, WALNUT_00012700, WALNUT_00012708, WALNUT_00012725, WALNUT_00012780, WALNUT_00012787, WALNUT_00012809, WALNUT_00012820, WALNUT_00012830, WALNUT_00012849, WALNUT_00012855, WALNUT_00012891, WALNUT_00012898, WALNUT_00012911,
WALNUT_00012921, WALNUT_00012939, WALNUT_00012960, WALNUT_00012964, WALNUT_00012968, WALNUT_00012975, WALNUT_00012977, WALNUT_00013002, WALNUT_00013014, WALNUT_00013016, WALNUT_00013025, WALNUT_00013039, WALNUT_00013071, WALNUT_00013103, WALNUT_00013133, WALNUT_00013189, WALNUT_00013194, WALNUT_00013208, WALNUT_00013214, WALNUT_00013217, WALNUT_00013219, WALNUT_00013319, WALNUT_00013333, WALNUT_00013344, WALNUT_00013355,
WALNUT_00013370, WALNUT_00013372, WALNUT_00013375, WALNUT_00013394, WALNUT_00013418, WALNUT_00013425, WALNUT_00013434, WALNUT_00013458, WALNUT_00013459, WALNUT_00013476, WALNUT_00013477, WALNUT_00013478, WALNUT_00013500, WALNUT_00013516, WALNUT_00013526, WALNUT_00013555, WALNUT_00013569, WALNUT_00013573, WALNUT_00013591, WALNUT_00013592, WALNUT_00013661, WALNUT_00013664, WALNUT_00013677, WALNUT_00013684, WALNUT_00013759,
WALNUT_00013793, WALNUT_00013810, WALNUT_00013821, WALNUT_00013826, WALNUT_00013828, WALNUT_00013860, WALNUT_00013865, WALNUT_00013867, WALNUT_00013880, WALNUT_00013884, WALNUT_00013892, WALNUT_00013898, WALNUT_00013921, WALNUT_00013924, WALNUT_00013935, WALNUT_00013946, WALNUT_00013947, WALNUT_00013972, WALNUT_00013976, WALNUT_00013978, WALNUT_00013993, WALNUT_00014003, WALNUT_00014013, WALNUT_00014021, WALNUT_00014076,
WALNUT_00014080, WALNUT_00014091, WALNUT_00014098, WALNUT_00014100, WALNUT_00014104, WALNUT_00014125, WALNUT_00014149, WALNUT_00014209, WALNUT_00014211, WALNUT_00014220, WALNUT_00014258, WALNUT_00014266, WALNUT_00014340, WALNUT_00014358, WALNUT_00014382, WALNUT_00014413, WALNUT_00014417, WALNUT_00014437, WALNUT_00014458, WALNUT_00014467, WALNUT_00014468, WALNUT_00014483, WALNUT_00014503, WALNUT_00014508, WALNUT_00014513,
WALNUT_00014530, WALNUT_00014539, WALNUT_00014544, WALNUT_00014554, WALNUT_00014557, WALNUT_00014595, WALNUT_00014598, WALNUT_00014609, WALNUT_00014624, WALNUT_00014637, WALNUT_00014653, WALNUT_00014655, WALNUT_00014668, WALNUT_00014705, WALNUT_00014708, WALNUT_00014710, WALNUT_00014714, WALNUT_00014742, WALNUT_00014766, WALNUT_00014784, WALNUT_00014809, WALNUT_00014813, WALNUT_00014848, WALNUT_00014857, WALNUT_00014861

Regulon: WALNUT_00027903 targets
